Carbohydrate-active enzymes of one genome, by CAZy family (locus or protein name [GenBank protein]).
Glycoside Hydrolases (GH) in 34 proteins; GlycosylTransferases (GT) in 48 proteins; Polysaccharide Lyases (PL) in 3 proteins; Carbohydrate Esterases (CE) in 4 proteins; Auxiliary Activitys (AA) in 1 proteins; Carbohydrate-Binding Modules (CBM) in 13 proteins

GH3 (2): EGY23_17430 [AYZ78086.1]; EGY23_26050 (BglX) [AYZ79701.1]
GH13 (4): EGY23_23585 (fragment) [AYZ79237.1]; EGY23_23785 [AYZ79277.1]; EGY23_23725 [AYZ79265.1]; EGY23_23780 (TreS) [AYZ79276.1]
GH17+GT2 (1): EGY23_29200 [AYZ80291.1]
GH18+CBM12 (1): EGY23_22865 [AYZ79105.1]
GH19 (2): EGY23_20050 [AYZ78573.1]; EGY23_10520 [AYZ76784.1]
GH23 (3): EGY23_17350 [AYZ78071.1]; EGY23_18155 [AYZ78226.1]; EGY23_13450 (MltF) [AYZ77332.1]
GH23+CBM50+CBM50+CBM50 (1): EGY23_25560 [AYZ79613.1]
GH37 (1): EGY23_22285 (TreA) [AYZ78990.1]
GH39 (1): EGY23_23190 [AYZ79168.1]
GH73 (1): EGY23_29650 (FlgJ) [AYZ80375.1]
GH77 (1): EGY23_23720 (MalQ) [AYZ79264.1]
GH102 (1): EGY23_28650 [AYZ80190.1]
GH103 (4): EGY23_12085 (MltB) [AYZ77077.1]; EGY23_33095 [AYZ81017.1]; EGY23_29160 [AYZ80283.1]; EGY23_12125 [AYZ77084.1]
GH166+CE21 (1): EGY23_17115 [AYZ78025.1]
GH186 (1): EGY23_03690 [AYZ75508.1]
GHnc (6): EGY23_00490 [AYZ74904.1]; EGY23_31745 [AYZ80770.1]; EGY23_23230 [AYZ79176.1]; EGY23_20925 [AYZ78738.1]; EGY23_17650 (MltG) [AYZ81193.1]; EGY23_12090 [AYZ77078.1]
GT1 (1): EGY23_14925 [AYZ77618.1]
GT2 (10): EGY23_03685 (MdoH) [AYZ75507.1]; EGY23_14620 [AYZ81174.1]; EGY23_29375 [AYZ80321.1]; EGY23_03275 [AYZ75427.1]; EGY23_30035 [AYZ81285.1]; EGY23_23210 [AYZ79172.1]; EGY23_28245 [AYZ81269.1]; EGY23_02335 [AYZ75245.1]; EGY23_14555 [AYZ77546.1]; EGY23_32030 [AYZ80822.1]
GT2+GT2 (1): EGY23_29595 [AYZ80364.1]
GT4 (19): EGY23_05955 [AYZ75931.1]; EGY23_17140 [AYZ78030.1]; EGY23_30915 [AYZ80612.1]; EGY23_16665 [AYZ77947.1]; EGY23_16670 [AYZ77948.1]; EGY23_05910 [AYZ75922.1]; EGY23_28270 [AYZ81271.1]; EGY23_28240 [AYZ80118.1]; EGY23_23195 [AYZ79169.1]; EGY23_05915 [AYZ75923.1]; EGY23_03325 [AYZ75436.1]; EGY23_03295 [AYZ75430.1]; EGY23_28250 [AYZ80119.1]; EGY23_05920 [AYZ75924.1]; EGY23_16320 [AYZ77884.1]; EGY23_23185 [AYZ79167.1]; EGY23_23180 [AYZ79166.1]; EGY23_05950 [AYZ75930.1]; EGY23_32405 [AYZ80887.1]
GT5 (1): EGY23_23710 (GlgA) [AYZ79262.1]
GT9 (2): EGY23_03330 (WaaC) [AYZ75437.1]; EGY23_03335 (WaaF) [AYZ75438.1]
GT19 (1): EGY23_14065 [AYZ77452.1]
GT28 (1): EGY23_32930 (MurG) [AYZ80986.1]
GT30 (1): EGY23_03210 [AYZ75414.1]
GT35 (1): EGY23_23825 [AYZ79285.1]
GT51 (3): EGY23_03515 [AYZ75474.1]; EGY23_08935 (MtgA) [AYZ76479.1]; EGY23_01710 (MrcB) [AYZ75127.1]
GT83 (1): EGY23_14540 [AYZ77543.1]
GT104 (1): EGY23_18225 (EarP) [AYZ78237.1]
GT119 (2): EGY23_32935 (FtsW) [AYZ80987.1]; EGY23_12080 (RodA) [AYZ81155.1]
GT121 (1): EGY23_03270 [AYZ75426.1]
GT131 (1): EGY23_15520 [AYZ77733.1]
PL5 (1): EGY23_14590 [AYZ77553.1]
PL7 (2): EGY23_25740 [AYZ81252.1]; EGY23_29180 [AYZ80287.1]
CE4 (1): EGY23_27595 (PuuE) [AYZ79996.1]
CE9 (1): EGY23_13485 (NagA) [AYZ77339.1]
CE11 (1): EGY23_32900 [AYZ80980.1]
AA10+CBM73 (1): EGY23_30865 [AYZ80602.1]
CBM48+GH13 (3): EGY23_23715 (TreZ) [AYZ79263.1]; EGY23_23735 (GlgX) [AYZ79267.1]; EGY23_23775 (GlgB) [AYZ79275.1]
CBM50 (5): EGY23_02870 [AYZ75350.1]; EGY23_14165 [AYZ77471.1]; EGY23_02995 [AYZ75373.1]; EGY23_06670 [AYZ76065.1]; EGY23_04250 (LysM) [AYZ75615.1]
CBMnc+CBM22 (1): EGY23_18595 [AYZ78307.1]

Name of this entry: Pseudomonas aeruginosa FDAARGOS_505.